Malonyl-CoA biosynthesis in Chryseobacterium glaciei

Class: Lipid metabolism. Proteins placed by automatic annotation (unreviewed entries).

Sub-pathway: malonyl-CoA from acetyl-CoA
Step 1 of 1: biotin carboxylase (EC 6.3.4.14). Genes: A0O34_11475 (A0A172XW87)
  N(6)-biotinyl-L-lysyl-[protein] + hydrogencarbonate + ATP = N(6)-carboxybiotinyl-L-lysyl-[protein] + ADP + phosphate + H(+) [RHEA:13501]
Step 1 of 1: acetyl-CoA carboxytransferase (EC 2.1.3.15). Genes: accD (A0O34_08980, A0A172XUK6), accA (A0O34_11405, A0A172XW40)
  N(6)-carboxybiotinyl-L-lysyl-[protein] + acetyl-CoA = N(6)-biotinyl-L-lysyl-[protein] + malonyl-CoA [RHEA:54728]
